L-lysine biosynthesis via DAP pathway in Aureliella helgolandensis

Class: Amino-acid biosynthesis. Proteins placed by automatic annotation (unreviewed entries).

Sub-pathway: (S)-tetrahydrodipicolinate from L-aspartate
Step 1 of 4: aspartate kinase (EC 2.7.2.4). Genes: lysC (Q31a_26560, A0A518G6X6)
  L-aspartate + ATP = 4-phospho-L-aspartate + ADP [RHEA:23776]
Step 2 of 4: aspartate-semialdehyde dehydrogenase (EC 1.2.1.11). Genes: asd (Q31a_56810, A0A518GFD5)
  L-aspartate 4-semialdehyde + phosphate + NADP(+) = 4-phospho-L-aspartate + NADPH + H(+) [RHEA:24284]
Step 3 of 4: 4-hydroxy-tetrahydrodipicolinate synthase (EC 4.3.3.7). Genes: dapA_3 (Q31a_54020, A0A518GEJ8)
  L-aspartate 4-semialdehyde + pyruvate = (2S,4S)-4-hydroxy-2,3,4,5-tetrahydrodipicolinate + H2O + H(+) [RHEA:34171]
Step 4 of 4: 4-hydroxy-tetrahydrodipicolinate reductase (EC 1.17.1.8). Genes: dapB (Q31a_61150, A0A518GGJ5)
  (S)-2,3,4,5-tetrahydrodipicolinate + NAD(+) + H2O = (2S,4S)-4-hydroxy-2,3,4,5-tetrahydrodipicolinate + NADH + H(+) [RHEA:35323]
  (S)-2,3,4,5-tetrahydrodipicolinate + NADP(+) + H2O = (2S,4S)-4-hydroxy-2,3,4,5-tetrahydrodipicolinate + NADPH + H(+) [RHEA:35331]

Sub-pathway: LL-2,6-diaminopimelate from (S)-tetrahydrodipicolinate (succinylase route)
Step 3 of 3: succinyl-diaminopimelate desuccinylase (EC 3.5.1.18). Genes: dapE_3 (Q31a_59320, A0A518GG33)
  N-succinyl-(2S,6S)-2,6-diaminopimelate + H2O = (2S,6S)-2,6-diaminopimelate + succinate [RHEA:22608]

Sub-pathway: DL-2,6-diaminopimelate from LL-2,6-diaminopimelate
Step 1 of 1: diaminopimelate epimerase (EC 5.1.1.7). Genes: dapF (Q31a_53710, A0A518GEG3)
  (2S,6S)-2,6-diaminopimelate = meso-2,6-diaminopimelate [RHEA:15393]

Sub-pathway: L-lysine from DL-2,6-diaminopimelate
Step 1 of 1: diaminopimelate decarboxylase (EC 4.1.1.20). Genes: lysA_2 (Q31a_21280, A0A518G5F2)
  meso-2,6-diaminopimelate + H(+) = L-lysine + CO2 [RHEA:15101]
